Gut microbiome atlas model msp_0805: Reactions with no subsystem (part 2 of 3)
Organism: unclassified Roseburia (metagenomic species pangenome msp_0805)
423 reactions.

reaction | equation | compartment | EC | gene rule | PMID
rxn10225: isohexadecanoyl-phosphatidate cytidylyltransferase | CTP + 1,2-diisohexadecanoyl-sn-glycerol 3-phosphate <-> PPi + CDP-1,2-diisohexadecanoylglycerol | cytosol | 2.7.7.41 | - | -
rxn10264: isohexadecanoyl-CDPdiacylglycerol:sn-glycerol-3-phosphate 3-phosphatidyltransferase | Glycerol-3-phosphate + CDP-1,2-diisohexadecanoylglycerol -> CMP + Diisohexadecanoylphosphatidylglycerophosphate | cytosol | 2.7.8.5 | - | -
rxn10270: isohexadecanoyl-Phosphatidylglycerophosphate phosphohydrolase | H2O + Diisohexadecanoylphosphatidylglycerophosphate -> Phosphate + H+ + Diisohexadecanoylphosphatidylglycerol | cytosol | 3.1.3.27 | - | -
rxn10243: isohexadecanoyl-phosphatidic acid phosphatase | H2O + 1,2-diisohexadecanoyl-sn-glycerol 3-phosphate -> Phosphate + H+ + 1,2-Diisohexadecanoyl-sn-glycerol | cytosol | 3.1.3.4 | - | -
rxn10258: isohexadecanoyl-Diacylglycerol kinase | ATP + 1,2-Diisohexadecanoyl-sn-glycerol -> ADP + 1,2-diisohexadecanoyl-sn-glycerol 3-phosphate | cytosol | 2.7.1.107 | - | -
rxn10211: palmitoyl-1-acylglycerol-3-phosphate O-acyltransferase | Palmitoyl-CoA + 1-hexadecanoyl-sn-glycerol 3-phosphate -> CoA + 1,2-dihexadecanoyl-sn-glycerol 3-phosphate | cytosol | 2.3.1.51 | - | -
rxn08309: CDP-diacylglycerol synthetase (n-C16:0) | CTP + 1,2-dihexadecanoyl-sn-glycerol 3-phosphate <-> PPi + CDP-1,2-dihexadecanoylglycerol | cytosol | 2.7.7.41 | - | -
rxn09065: Phosphatidate phosphatase (n-C16:0) | H2O + 1,2-dihexadecanoyl-sn-glycerol 3-phosphate -> Phosphate + H+ + 1,2-Diacyl-sn-glycerol dihexadecanoyl | cytosol | 3.1.3.4 | - | -
rxn08297: diacylglycerol kinase (n-C16:0) | ATP + 1,2-Diacyl-sn-glycerol dihexadecanoyl -> ADP + 1,2-dihexadecanoyl-sn-glycerol 3-phosphate | cytosol | 2.7.1.107 | - | -
rxn08798: Lysophospholipase L1 (2-acylglycerophosphotidate, n-C14:1) (periplasm) | H2O + 1-tetradec-7-enoyl-sn-glycerol 3-phosphate -> H+ + Glycerol-3-phosphate + tetradecenoate | cytosol | 3.1.1.5 | - | -
rxn08312: CDP-diacylglycerol synthetase (n-C18:1) | CTP + 1,2-dioctadec-11-enoyl-sn-glycerol 3-phosphate <-> PPi + CDP-1,2-dioctadec-11-enoylglycerol | cytosol | 2.7.7.41 | - | -
rxn09068: Phosphatidate phosphatase (n-C18:1) | H2O + 1,2-dioctadec-11-enoyl-sn-glycerol 3-phosphate -> Phosphate + H+ + 1,2-Diacyl-sn-glycerol dioctadec-11-enoyl | cytosol | 3.1.3.4 | - | -
rxn08300: diacylglycerol kinase (n-C18:1) | ATP + 1,2-Diacyl-sn-glycerol dioctadec-11-enoyl -> ADP + 1,2-dioctadec-11-enoyl-sn-glycerol 3-phosphate | cytosol | 2.7.1.107 | - | -
rxn08308: CDP-diacylglycerol synthetase (n-C14:1) | CTP + 1,2-ditetradec-7-enoyl-sn-glycerol 3-phosphate <-> PPi + CDP-1,2-ditetradec-7-enoylglycerol | cytosol | 2.7.7.41 | - | -
rxn09064: Phosphatidate phosphatase (n-C14:1) | H2O + 1,2-ditetradec-7-enoyl-sn-glycerol 3-phosphate -> Phosphate + H+ + 1,2-Diacyl-sn-glycerol ditetradec-7-enoyl | cytosol | 3.1.3.4 | - | -
rxn08296: diacylglycerol kinase (n-C14:1) | ATP + 1,2-Diacyl-sn-glycerol ditetradec-7-enoyl -> ADP + 1,2-ditetradec-7-enoyl-sn-glycerol 3-phosphate | cytosol | 2.7.1.107 | - | -
rxn10026: b-ketoacyl synthetase (Anteiso-C17:1) | 11 NADPH + 16 H+ + 6 Malonyl-CoA + 2-Methylbutyryl-CoA <-> 5 H2O + 11 NADP + 7 CoA + 6 CO2 + Fatty acid (Anteiso-C17:1) | cytosol | 2.3.1.41 | - | -
rxn10029: b-ketoacyl synthetase (n-C18:0) | 16 NADPH + Acetyl-CoA + 23 H+ + 8 Malonyl-CoA -> 7 H2O + 16 NADP + 9 CoA + 8 CO2 + ocdca | cytosol | 2.3.1.41 | - | -
rxn10030: b-ketoacyl synthetase (n-C18:1) | 15 NADPH + Acetyl-CoA + 22 H+ + 8 Malonyl-CoA -> 7 H2O + 15 NADP + 9 CoA + 8 CO2 + octadecenoate | cytosol | 2.3.1.41 | - | -
rxn10034: b-ketoacyl synthetase (Iso-C16:1) | 11 NADPH + 16 H+ + 6 Malonyl-CoA + Isobutyryl-CoA <-> 5 H2O + 11 NADP + 7 CoA + 6 CO2 + Fatty acid (Iso-C16:1) | cytosol | 2.3.1.41 | - | -
rxn10036: b-ketoacyl synthetase (n-C16:1) | 13 NADPH + Acetyl-CoA + 19 H+ + 7 Malonyl-CoA -> 6 H2O + 13 NADP + 8 CoA + 7 CO2 + hexadecenoate | cytosol | 2.3.1.41 | - | -
rxn10038: b-ketoacyl synthetase (Iso-C17:1) | 11 NADPH + 16 H+ + 6 Malonyl-CoA + Isovaleryl-CoA <-> 5 H2O + 11 NADP + 7 CoA + 6 CO2 + Fatty acid (Iso-C17:1) | cytosol | 2.3.1.41 | - | -
rxn10434: alpha-ketoglutarate:CoA ligase | Acetyl-CoA + 2-Oxoglutarate -> CoA + H+ + trans-homoaconitate | cytosol | 4.1.3.- | - | -
rxn11007: TMDSf | 5-10-Methylenetetrahydrofolate + dUMP + FMNH2 <-> FMN + Tetrahydrofolate + dTMP | cytosol | 2.1.1.45 | - | -
rxn00685: 5,6,7,8-Tetrahydrofolate:NAD+ oxidoreductase | NAD + Tetrahydrofolate -> NADH + 3 H+ + Folate | cytosol | 1.5.1.3 | - | -
rxn00687: 5,6,7,8-Tetrahydrofolate:NADP+ oxidoreductase | NADP + Tetrahydrofolate -> NADPH + 3 H+ + Folate | cytosol | 1.5.1.3 | - | -
rxn12707: 4-oxalcitromalate aldolase | 4-oxalcitromalate <-> Pyruvate + Oxaloacetate | cytosol | 4.1.3.17 | - | -
rxn90004 | Pyruvate + dCTP <-> Phosphoenolpyruvate + dCDP | cytosol | 2.7.1.40 | - | -
rxn00517: ITP:pyruvate O2-phosphotransferase | Phosphoenolpyruvate + IDP -> Pyruvate + ITP | cytosol | 2.7.1.40 | - | -
rxn90005 | Pyruvate + TTP <-> Phosphoenolpyruvate + dTDP | cytosol | 2.7.1.40 | - | -
rxn00557: ITP:D-fructose-6-phosphate 1-phosphotransferase | ITP + D-fructose-6-phosphate -> IDP + D-fructose-1,6-bisphosphate | cytosol | 2.7.1.11 | - | -
rxn01348: ITP:Sedoheptulose 7-phosphate 1-phosphotransferase | ITP + Sedoheptulose7-phosphate -> IDP + Sedoheptulose 1,7-bisphosphate | cytosol | 2.7.1.11 | - | -
rxn00556: UTP:D-fructose-6-phosphate 1-phosphotransferase | UTP + D-fructose-6-phosphate -> UDP + D-fructose-1,6-bisphosphate | cytosol | 2.7.1.11 | - | -
rxn01347: UTP:Sedoheptulose 7-phosphate 1-phosphotransferase | UTP + Sedoheptulose7-phosphate -> UDP + Sedoheptulose 1,7-bisphosphate | cytosol | 2.7.1.11 | - | -
rxn09486: UDP-N-acetylglucosamine diphosphorylase | UTP + N-Acetyl-D-glucosamine1-phosphate <-> PPi + UDP-N-acetyl-D-galactosamine | cytosol | 2.7.7.23 | - | -
rxn09340: UDP-N-acetyl-D-galactosamine pyrophosphohydrolase (periplasm) | H2O + UDP-N-acetyl-D-galactosamine -> UMP + N-Acetyl-D-galactosamine 1-phosphate | cytosol | 3.6.1.45 | - | -
rxn03902: UDPMurAc(oyl-L-Ala-D-gamma-Glu-L-Lys-D-Ala-D-Ala):undecaprenyl- | Undecaprenylphosphate + UDP-N-acetylmuramoyl-L-alanyl-D-glutamyl-L-lysyl-D-alanyl-D-alanine <-> UMP + N-acetylmuramoyl-L-alanyl-D-glutamyl-L-lysyl-D-alanyl-D-alanine-diphosphoundecaprenol | cytosol | 2.7.8.13 | - | -
rxn03405: UDP-N-acetylglucosamine-N-acetylmuramyl-(pentapeptide)pyrophosphoryl-undecaprenol N-acetylglucosamine transferase | UDP-N-acetylglucosamine + N-acetylmuramoyl-L-alanyl-D-glutamyl-L-lysyl-D-alanyl-D-alanine-diphosphoundecaprenol <-> UDP + Undecaprenyl-diphospho-N-acetylmuramoyl-(N-acetylglucosamine)-L-alanyl-D-glutamyl-L-lysyl-D-alanyl-D-alanine | cytosol | 2.4.1.227 | - | -
rxn03406: Undecaprenyl-diphospho-N-acetylmuramoyl-(N-acetylglucosamine)- | ATP + NH3 + Undecaprenyl-diphospho-N-acetylmuramoyl-(N-acetylglucosamine)-L-alanyl-D-glutamyl-L-lysyl-D-alanyl-D-alanine -> ADP + Phosphate + H+ + Undecaprenyl-diphospho-N-acetylmuramoyl-(N-acetylglucosamine)-L-alanyl-D-glutaminyl-L-lysyl-D-alanyl-D-alanine | cytosol | 6.3.1.2 | - | -
rxn03194: (S)-2-Aceto-2-hydroxybutanoate pyruvate-lyase (carboxylating) | 2-Oxobutyrate + 2-Hydroxyethyl-ThPP -> TPP + 2-Aceto-2-hydroxybutanoate | cytosol | 2.2.1.6 | - | -
rxn04676: D-xylulose-5-phosphate:thiamin diphosphate | TPP + D-Xylulose5-phosphate <-> Glyceraldehyde3-phosphate + 2-(1,2-Dihydroxyethyl)-TPP | cytosol | 2.2.1.1, 2.2.1.3 | - | -
rxn04678: D-Sedoheptulose-7-phosphate:thiamin diphosphate | TPP + Sedoheptulose7-phosphate <-> ribose-5-phosphate + 2-(1,2-Dihydroxyethyl)-TPP | cytosol | 2.2.1.1 | - | -
rxn01346: CTP:Sedoheptulose 7-phosphate 1-phosphotransferase | CTP + Sedoheptulose7-phosphate -> CDP + Sedoheptulose 1,7-bisphosphate | cytosol | 2.7.1.11 | - | -
rxn09237: ribonucleoside-triphosphate reductase (CTP) (flavodoxin) | CTP + flavodoxin (reduced) <-> H2O + dCTP + flavodoxin (oxidized) | cytosol | - | - | -
rxn08519: flavodoxin reductase (NADPH) | NADPH + H+ + flavodoxin (oxidized) <-> NADP + flavodoxin (reduced) | cytosol | 1.18.1.2 | - | -
rxn09235: ribonucleoside-triphosphate reductase (ATP) (flavodoxin) | ATP + flavodoxin (reduced) <-> H2O + dATP + flavodoxin (oxidized) | cytosol | - | - | -
rxn90003 | H+ + dATP + 3-Phosphoglycerate <-> dADP + 1,3-Bisphospho-D-glycerate | cytosol | 2.7.2.3 | - | -
rxn90002 | H+ + 3-Phosphoglycerate + dGTP <-> 1,3-Bisphospho-D-glycerate + dGDP | cytosol | 2.7.2.3 | - | -
rxn09616: mevalonate kinase (ctp) | CTP + Mevalonic acid -> CDP + 5-phosphomevalonate | cytosol | 2.7.1.36 | - | -
rxn10003: phosphopantothenate-cysteine ligase | CTP + L-Cysteine + 4-phosphopantothenate -> Phosphate + H+ + CDP + (R)-4'-Phosphopantothenoyl-L-cysteine | cytosol | 6.3.2.5 | - | -
rxn00558: D-Glucose-6-phosphate ketol-isomerase | D-glucose-6-phosphate <-> D-fructose-6-phosphate | cytosol | 5.3.1.9 | - | -
rxn00559: D-Mannose-6-phosphate ketol-isomerase | D-mannose-6-phosphate <-> D-fructose-6-phosphate | cytosol | 5.3.1.8 | - | -
rxn00622: Glycerophosphodiester glycerophosphohydrolase | H2O + Glycerophosphodiester -> Alcohol + Glycerol-3-phosphate | cytosol | 3.1.4.46 | - | -
rxn00743: Glycerone phosphate phosphohydrolase (alkaline optimum) | H2O + Glycerone-phosphate -> Phosphate + H+ + Glycerone | cytosol | 3.1.3.1 | - | -
rxn00796: Dethiobiotin:sulfur sulfurtransferase | 2 S + Dethiobiotin -> BIOT + H2S | cytosol | 2.8.1.6 | - | -
rxn06726: Biotin:apo-[acetyl-CoA:carbondioxide ligase (ADP-forming)] ligase | ATP + H+ + BIOT + Apo-[acetyl-CoA carboxylase] -> PPi + AMP + Holo-[acetyl-CoA carboxylase] | cytosol | 6.3.4.15 | - | -
rxn00889: sn-Glycero-3-phospho-1-inositol glycerophosphohydrolase | H2O + sn-glycero-3-Phospho-1-inositol -> Glycerol-3-phosphate + L-Inositol | cytosol | 3.1.4.44, 3.1.4.46 | - | -
rxn00909: 5-Methyltetrahyfrofolate:(acceptor) oxidoreductase | 5-10-Methylenetetrahydrofolate + FADH2 <-> FAD + 5-Methyltetrahydrofolate | cytosol | 1.5.1.20, 1.7.99.5 | - | -
rxn00925: Phenol sulfate sulfohydrolase | H2O + Arylsulfate -> Sulfate + H+ + Phenol | cytosol | 3.1.6.1 | - | -
rxn00955: S-(5-deoxy-D-ribos-5-yl)-L-homocysteine homocysteine-lyase | H2O + S-Ribosylhomocysteine -> D-Ribose + Homocysteine | cytosol | 4.4.1.21 | - | -
rxn00973: citrate hydro-lyase | Citrate <-> Isocitrate | cytosol | 4.2.1.3 | - | -
rxn01049: ATP:cellobiose 6-phosphotransferase | ATP + CELB -> ADP + cellobiose 6-phoshate | cytosol | 2.7.1.85 | - | -
rxn01228: Lactose 6-phosphate galactohydrolase | H2O + Lactose-6-phosphate -> Phosphate + H+ + LACT | cytosol | 3.2.1.23 | - | -
rxn00816: Lactose galactohydrolase | H2O + LACT -> D-Glucose + Galactose | cytosol | 3.2.1.108, 3.2.1.23 | - | -
rxn08129: Amylomaltase (maltohexaose) | Maltose + Maltohexaose <-> D-Glucose + Maltoheptaose | cytosol | 2.4.1.25 | - | -
rxn09502: Glucokinase | ATP + D-Glucose -> ADP + beta-D-Glucose 6-phosphate | cytosol | 2.7.1.2 | - | -
rxn09978: beta-glucosidase (methyl-alpha-D-glucoside) | H2O + alpha-Methyl-D-glucoside <-> D-Glucose + Methanol | cytosol | 3.2.1.21 | - | -
rxn09979: beta-glucosidase | H2O + beta-Methylglucoside <-> D-Glucose + Methanol | cytosol | 3.2.1.21 | - | -
rxn06196: Protein-L-glutamate-O4-methyl-ester acylhydrolase | H2O + Protein glutamate methyl ester <-> H+ + Methanol + Protein glutamate | cytosol | 3.1.1.61 | - | -
rxn06195: S-Adenosyl-L-methionine:protein-L-glutamate O-methyltransferase | S-Adenosyl-L-methionine + Protein glutamate -> S-Adenosyl-homocysteine + Protein glutamate methyl ester | cytosol | 2.1.1.80 | - | -
rxn08582: aldose-1-epimerase | beta D-Galactose <-> Galactose | cytosol | 5.1.3.3 | - | -
rxn01378: ATP:kanamycin 3'-O-phosphotransferase | ATP + Kanamycin A -> ADP + Kanamycin 3'-phosphate | cytosol | 2.7.1.95 | - | -
rxn01684: Purine nucleoside:orthophosphate ribosyltransferase | Phosphate + H+ + Nebularine <-> Purine + Ribose 1-phosphate | cytosol | 2.4.2.1 | - | -
rxn01741: Shikimate:NADP+ 5-oxidoreductase | NADPH + H+ + 5-Dehydroshikimate -> NADP + Shikimate | cytosol | 1.1.1.25 | - | -
rxn01816: O-Succinyl-L-homoserine succinate-lyase (adding cysteine) | Succinate + Cystathionine <-> L-Cysteine + O-Succinyl-L-homoserine | cytosol | 2.5.1.48, 4.2.99.9 | - | -
rxn09631: thiazole phosphate synthesis (xylulose 5-phosphate), yeast-specific | Glycine + H+ + L-Cysteine + D-Xylulose5-phosphate + O-Acetyl-L-homoserine -> 3 H2O + CO2 + NH3 + Pyruvate + Acetate + GABA + 4-Methyl-5--2-phosphoethyl-thiazole | cytosol | - | - | -
rxn03382: O-Acetylhomoserine succinate-lyase (adding cysteine) | Selenocysteine + O-Acetylhomoserine <-> Acetate + H+ + Selenocystathionine | cytosol | 2.5.1.48 | - | -
rxn03374: Selenocystathionine Lysteine-lyase (deaminating) | H2O + Selenocystathionine <-> NH3 + 2-Oxobutyrate + Selenocysteine | cytosol | 4.4.1.1 | - | -
rxn01982: 2-Acyl-sn-glycero-3-phosphocholine acylhydrolase | H2O + 3-Lysolecithin -> Carboxylic acid + H+ + Glycerophosphocholine | cytosol | 3.1.1.5 | - | -
rxn02023: (R)-10-Hydroxystearate 10-hydro-lyase | H2O + Oleate -> (R)-10-Hydroxystearate | cytosol | 4.2.1.53 | - | -
rxn02195: 3'-Ribonucleotide phosphohydrolase | H2O + 3'-Ribonucleotide -> Phosphate + H+ + Ribonucleoside | cytosol | 3.1.3.6 | - | -
rxn02203: (2R,3S)-2,3-dimethylmalate hydro-lyase (dimethylmaleate-forming) | (2R,3S)-2,3-Dimethylmalate <-> H2O + Dimethylmaleic acid | cytosol | 4.2.1.85 | - | -
rxn02454: Nucleoside-2',3'-cyclic-phosphate 3'-nucleotidohydrolase | H2O + 2',3'-Cyclic nucleotide -> Nucleoside 3'-phosphate | cytosol | 3.1.4.16 | - | -
rxn02581: Galactosylglycerol galactohydrolase | H2O + Galactosylglycerol -> Glycerol + Galactose | cytosol | 3.2.1.23 | - | -
rxn02822: Digalactosylceramide galactohydrolase | H2O + Digalactosylceramide -> Galactose + Cerebroside | cytosol | 3.2.1.22 | - | -
rxn02875: N-Acetylmuramoyl-Ala amidohydrolase | H2O + N-Acetylmuramoyl-Ala <-> L-Alanine + N-Acetyl-D-muramoate | cytosol | 3.5.1.28 | - | -
rxn14346: N-Acetylmuramoyl-Ala amidohydrolase | H2O + N-Acetylmuramoyl-Ala <-> L-Alanine + N-Acetylmuramate | cytosol | 3.5.1.28 | - | -
rxn02922: Trihexosylceramide N-acetylhexosaminohydrolase | H2O + Globoside -> N-Acetyl-D-chondrosamine + Trihexosylceramide | cytosol | 3.2.1.52 | - | -
rxn02936: 3-Phospho-D-erythronate hydro-lyase | 3-Phospho-D-erythronate <-> H2O + Phosphoenol-4-deoxy-3-tetrulosonate | cytosol | 4.2.1.11 | - | -
rxn02990: (S)-4-Amino-5-oxopentanoate:NADP+ 5-oxidoreductase | NADP + Phosphate + L-Glutamate1-semialdehyde <-> NADPH + L-Glutamyl 1-phosphate | cytosol | 1.2.1.41 | - | -
rxn03102: 1-(1-Alkenyl)-sn-glycero-3-phosphocholine acylhydrolase | H2O + 1-Alkenylglycerophosphocholine -> H+ + Glycerophosphocholine + Alkenate | cytosol | 3.1.1.5 | - | -
rxn03264: ATP:L-methione S-adenosyltransferase | H2O + ATP + Selenomethionine <-> Phosphate + PPi + Se-Adenosylselenomethionine | cytosol | 2.5.1.6 | - | -
rxn03269: dTDP-6-deoxy-L-mannose:NADP+ 4-oxidoreductase | NADPH + H+ + GDP-4-oxo-L-rhamnose -> NADP + GDP-L-rhamnose | cytosol | 1.1.1.133 | - | -
rxn03387: Bilirubin beta-diglucuronide glucuronosohydrolase | 2 H2O + 4 H+ + Bilirubin-bisglucuronoside -> 2 Glucuronate + D-Urobilinogen | cytosol | 3.2.1.31 | - | -
rxn11641: Bilirubin beta-diglucuronide glucuronosohydrolase | 2 H2O + 6 H+ + Bilirubin-bisglucuronoside + Donor <-> 2 Glucuronate + D-Urobilinogen + Oxidized donor | cytosol | 1.-.-.-, 3.2.1.31 | - | -
rxn03409: Undecaprenyl-diphospho-N-acetylmuramoyl-(N-acetylglucosamine)- | ATP + NH3 + Undecaprenyl-diphospho-N-acetylmuramoyl--N-acetylglucosamine-L-ala-D-glu-meso-2-6-diaminopimeloyl-D-ala-D-ala -> ADP + Phosphate + H+ + Undecaprenyl-diphospho-N-acetylmuramoyl-(N-acetylglucosamine)-L-alanyl-D-glutaminyl-meso-2,6-diaminopimeloyl-D-alanyl-D-alanine | cytosol | 6.3.1.2 | - | -
rxn03462: Gal-beta1->3GalNAc-beta1->4Gal-beta1->4Glc-beta1->1'Cer | H2O + GA1 -> Galactose + GA2 | cytosol | 3.2.1.23 | - | -
rxn02495: beta-D-Galactosyl-1,4-beta-D-glucosylceramide | H2O + GA2 -> N-Acetyl-D-chondrosamine + LacCer | cytosol | 3.2.1.52 | - | -
rxn03465: Acylneuraminyl hydrolase | H2O + GQ1 -> Neu5Ac + GT1b | cytosol | 3.2.1.18 | - | -
rxn03467 | H2O + GT1b -> Neu5Ac + GD1b | cytosol | 3.2.1.18 | - | -
rxn03634: beta-D-Galactopyranosyl-(13)-N-acetyl-D-hexosamine:phosphate | Phosphate + H+ + Lacto-N-biose <-> N-Acetyl-D-glucosamine + D-Galactose 1-phosphate | cytosol | 2.4.1.211 | - | -
rxn03891: trans-hexaprenyltranstransferase | Isopentenyldiphosphate + all-trans-Hexaprenyl diphosphate -> PPi + all-trans-Heptaprenyl diphosphate | cytosol | 2.5.1.30 | - | -
rxn05030: di-trans,poly-cis-decaprenyl-diphosphate:isopentenyl-diphosphate | Isopentenyldiphosphate + all trans Decaprenyl diphosphate -> PPi + Bactoprenyl diphosphate | cytosol | 2.5.1.31 | - | -
rxn08958: murein polymerizing transglycosylase 2 (three linked units) | Undecaprenyl-diphospho-N-acetylmuramoyl--N-acetylglucosamine-L-ala-D-glu-meso-2-6-diaminopimeloyl-D-ala-D-ala + two linked disacharide pentapeptide murein units (uncrosslinked, middle of chain) <-> Bactoprenyl diphosphate + three linked disacharide pentapeptide murein units (uncrosslinked, middle of chain) | cytosol | - | - | -
rxn08889: murein crosslinking transpeptidase 1A:(A2pm->D-ala) (periplasm) | three linked disacharide pentapeptide murein units (uncrosslinked, middle of chain) <-> 2 D-Alanine + three disacharide linked murein units (pentapeptide crosslinked tetrapeptide (A2pm->D-ala) tetrapeptide corsslinked tetrapeptide (A2pm->D-ala)) (middle of chain) | cytosol | - | - | -
rxn08890: murein D,D-carboxypeptidase (murein5px4p) (periplasm) | H2O + two disacharide linked murein units, pentapeptide crosslinked tetrapeptide (A2pm->D-ala) (middle of chain) <-> D-Alanine + two disacharide linked murein units, tetrapeptide corsslinked tetrapeptide (A2pm->D-ala) (middle of chain) | cytosol | 3.4.16.4 | - | -
rxn08891: murein D,D-carboxypeptidase (murein5px4px4p) (periplasm) | H2O + three disacharide linked murein units (pentapeptide crosslinked tetrapeptide (A2pm->D-ala) tetrapeptide corsslinked tetrapeptide (A2pm->D-ala)) (middle of chain) <-> D-Alanine + three disacharide linked murein units (tetrapeptide crosslinked tetrapeptide (A2pm->D-ala) & tetrapeptide corsslinked tetrapeptide (A2pm->D-ala)) (middle of chain) | cytosol | 3.4.16.4 | - | -
rxn08892: murein D,D-carboxypeptidase (murein5p5p) (periplasm) | H2O + two linked disacharide pentapeptide murein units (uncrosslinked, middle of chain) <-> D-Alanine + two linked disacharide pentapeptide and tetrapeptide murein units (uncrosslinked, middle of chain) | cytosol | 3.4.16.4 | - | -
rxn08893: murein D,D-carboxypeptidase (murein5p4p) (periplasm) | H2O + two linked disacharide pentapeptide and tetrapeptide murein units (uncrosslinked, middle of chain) <-> D-Alanine + two linked disacharide tetrapeptide murein units (uncrosslinked, middle of chain) | cytosol | 3.4.16.4 | - | -
rxn08894: murein D,D-carboxypeptidase (murein5p3p) (periplasm) | H2O + two linked disacharide pentapeptide and tripeptide murein units (uncrosslinked, middle of chain) <-> D-Alanine + two linked disacharide tetrapeptide and tripeptide murein units (uncrosslinked, middle of chain) | cytosol | 3.4.16.4 | - | -
rxn08927: murein L,D-carboxypeptidase (murein4p4p) (periplasm) | H2O + two linked disacharide tetrapeptide murein units (uncrosslinked, middle of chain) <-> D-Alanine + two linked disacharide tetrapeptide and tripeptide murein units (uncrosslinked, middle of chain) | cytosol | 3.4.17.13 | - | -
rxn08929: murein L,D-carboxypeptidase (murein4p3p) (periplasm) | H2O + two linked disacharide tetrapeptide and tripeptide murein units (uncrosslinked, middle of chain) <-> D-Alanine + two linked disacharide tripeptide murein units (uncrosslinked, middle of chain) | cytosol | 3.4.17.13 | - | -
rxn08897: murein D,D-endopeptidase (murein5px4p) (periplasm) | H2O + two disacharide linked murein units, pentapeptide crosslinked tetrapeptide (A2pm->D-ala) (middle of chain) <-> two linked disacharide pentapeptide and tetrapeptide murein units (uncrosslinked, middle of chain) | cytosol | - | - | -
rxn05050: 5'-ribonucleotide phosphohydrolase | H2O + 5'-Ribonucleotide -> Phosphate + H+ + Ribonucleoside | cytosol | 3.1.3.5 | - | -
rxn05762: Chloride:hydrogen-peroxide oxidoreductase | H2O2 + 2 Cl- + 2 RH <-> 2 H2O + 2 RCl | cytosol | 1.11.1.10 | - | -
rxn13963: chloride:hydrogen-peroxide oxidoreductase | H2O2 + Cl- + RH <-> 2 H2O + RCl | cytosol | 1.11.1.10 | - | -
rxn05778 | NADH + NH3 + 2-Oxo acid -> H2O + NAD + alpha-Amino acid | cytosol | 1.4.1.1, 1.4.1.2, 1.4.1.3, 1.4.1.4, 1.4.1.5, 1.4.1.7, 1.4.1.8, 1.4.1.9, 1.4.1.10, 1.4.1.12, 1.4.1.15, 1.4.1.19, 1.4.1.20 | - | -
rxn05779 | NADPH + NH3 + 2-Oxo acid -> H2O + NADP + alpha-Amino acid | cytosol | 1.4.1.1, 1.4.1.2, 1.4.1.3, 1.4.1.4, 1.4.1.5, 1.4.1.7, 1.4.1.8, 1.4.1.9, 1.4.1.10, 1.4.1.12, 1.4.1.15, 1.4.1.19, 1.4.1.20 | - | -
rxn05873: primary_alcohol:NADP+ oxidoreductase | NADPH + H+ + RCHO -> NADP + 1-Alcohol | cytosol | 1.1.1.2, 1.1.1.71 | - | -
rxn05874: Orthophosphoric-monoester phosphohydrolase (alkaline optimum) | H2O + Phosphate monoester -> Phosphate + Alcohol + H+ | cytosol | 3.1.3.1, 3.1.3.2 | - | -
rxn05927: Dethiobiotin:sulfur sulfurtransferase | 2 S-Adenosyl-L-methionine + S + Dethiobiotin -> 2 L-Methionine + BIOT + 2 5'-Deoxyadenosine | cytosol | 2.8.1.6 | - | -
rxn06768: Formate acetyltransferase-glycine | S-Adenosyl-L-methionine + Dihydroflavodoxin + [Formate C-acetyltransferase]-glycine <-> L-Methionine + 5'-Deoxyadenosine + Flavodoxin semiquinone + [Formate C-acetyltransferase]-glycin-2-yl radical | cytosol | 1.97.1.4 | - | -
rxn07437: L-methionine:thioredoxin-disulfide S-oxidoreductase | H2O + L-Methionine + trdox <-> trdrd + L-Methionine (S)-S-oxide | cytosol | 1.8.4.11, 1.8.4.13 | - | -
rxn05733: cysteine synthase (Thiosulfate) | H2S2O3 + O-Acetyl-L-serine + trdrd -> Acetate + Sulfite + L-Cysteine + trdox | cytosol | 4.2.99.8, 2.5.1.47, 2.5.1.49 | - | -
rxn06595: peptide-L-methionine:thioredoxin-disulfide S-oxidoreductase | H2O + trdox + Peptide-L-methionine <-> trdrd + Peptide-L-methionine (S)-S-oxide | cytosol | 1.8.4.11 | - | -
rxn06648: 2'-Deoxyribonucleoside triphosphate:oxydized-thioredoxin | Ribonucleoside triphosphate + trdrd -> H2O + 2'-Deoxyribonucleoside triphosphate + trdox | cytosol | 1.17.4.2 | - | -
rxn07438: peptide-methionine:thioredoxin-disulfide S-oxidoreductase | H2O + trdox + Peptide-L-methionine <-> trdrd + Peptide-L-methionine (R)-S-oxide | cytosol | 1.8.4.12 | - | -
rxn05934: L-Histidinal:NAD+ oxidoreductase | 2 NADH + H+ + L-Histidine -> H2O + 2 NAD + L-Histidinal | cytosol | 1.1.1.23 | - | -
rxn05962: 2-Lysophosphatidylcholine acylhydrolase | 2 H2O + Lecithin -> 2 Carboxylic acid + 2 H+ + Glycerophosphocholine | cytosol | 3.1.1.5 | - | -
rxn05994: acyl-[acyl-carrier-protein]:NAD+ oxidoreductase | NADH + H+ + trans-2,3-Dehydroacyl-[acyl-carrier protein] -> NAD + Acyl-[acyl-carrier protein] | cytosol | 1.3.1.9 | - | -
rxn05995: Acyl-[acyl-carrier protein]:NADP+ oxidoreductase (A-specific) | NADPH + H+ + trans-2,3-Dehydroacyl-[acyl-carrier protein] -> NADP + Acyl-[acyl-carrier protein] | cytosol | 1.3.1.10, 1.3.1.39 | - | -
rxn06108: NADH:ubiquinone oxidoreductase | NADH + H+ + Q -> NAD + QH2 | cytosol | 1.6.5.3 | - | -
rxn06182: Protein-tyrosine-phosphate phosphohydrolase | H2O + Protein tyrosine phosphate -> Phosphate + H+ + Protein tyrosine | cytosol | 3.1.3.48 | - | -
rxn06194: Protein glutamine amidohydrolase | H2O + Protein glutamine -> NH3 + Protein glutamate | cytosol | 3.5.1.44 | - | -
rxn06209: UDP-N-acetyl-D-glucosamine:phosphatidylinositol | UDP-N-acetylglucosamine + 1-Phosphatidyl-myo-inositol <-> UDP + N-Acetyl-D-glucosaminylphosphatidylinositol | cytosol | 2.4.1.198 | - | -
rxn06285 | S-Adenosyl-L-methionine + DNA adenine -> S-Adenosyl-homocysteine + H+ + DNA 6-methylaminopurine | cytosol | 2.1.1.72 | - | -
rxn06298: tRNA-uridine uracilmutase | tRNA uridine -> tRNA pseudouridine | cytosol | 5.4.99.12 | - | -
rxn06328: alpha-L-fucoside fucohydrolase | H2O + alpha-L-Fucoside -> Alcohol + L-Fucose | cytosol | 3.2.1.51 | - | -
rxn06347: (3R)-3-Hydroxyacyl-CoA hydro-lyase | (R)-3-Hydroxyacyl-CoA <-> H2O + cis-2,3-Dehydroacyl-CoA | cytosol | 4.2.1.17 | - | -
rxn06394 | H2O + GM3 -> Neu5Ac + LacCer | cytosol | 3.2.1.18 | - | -
rxn06485: tRNA-guanine:queuine tRNA-ribosyltransferase | Base Q + tRNA guanine -> H+ + Guanine + tRNA queuine | cytosol | 2.4.2.29 | - | -
rxn06500: (S)-2-haloacid halidohydrolase | H2O + (S)-2-Haloacid <-> 2 H+ + Halide + (R)-2-Hydroxyacid | cytosol | 3.8.1.2, 3.8.1.10 | - | -
rxn06584: S-(2-Hydroxyacyl)glutathione hydrolase | H2O + S-(2-Hydroxyacyl)glutathione -> GSH + 2-Hydroxy carboxylate | cytosol | 3.1.2.6 | - | -
rxn06624: Aminoacyl-tRNA aminoacylhydrolase | H2O + N-Substituted aminoacyl-tRNA -> H+ + tRNA + N-Substituted amino acid | cytosol | 3.1.1.29 | - | -
rxn06701: Digalactosyl-diacylglycerol galactohydrolase | H2O + DGDG -> Galactose + MGDG | cytosol | 3.2.1.22 | - | -
rxn06760 | H2O + GD1a -> Neu5Ac + GM1 | cytosol | 3.2.1.18 | - | -
rxn06751: D-Galactosyl-N-acetyl-D-galactosaminyl-(N-acetylneuraminyl)-D- | H2O + GM1 -> Galactose + GM2 | cytosol | 3.2.1.23 | - | -
rxn06752 | H2O + GM2 -> Neu5Ac + GA2 | cytosol | 3.2.1.18 | - | -
rxn06823: Cyanoglycoside glucohydrolase | H2O + Cyanoglycoside -> D-Glucose + Cyanohydrin | cytosol | 3.2.1.21 | - | -
rxn06947: Formyl-L-methionyl peptide amidohydrolase | H2O + Formyl-L-methionyl peptide <-> Formate + H+ + Methionyl peptide | cytosol | 3.5.1.88 | - | -
rxn06958: rubredoxin:superoxide oxidoreductase | 2 H+ + O2- + Reduced rubredoxin <-> H2O2 + Oxidized rubredoxin | cytosol | 1.15.1.2 | - | -
rxn07056 | H2O + Amide -> NH3 + Carboxylic acid | cytosol | 3.5.1.1, 3.5.1.2, 3.5.1.3, 3.5.1.4, 3.5.1.5, 3.5.1.6, 3.5.1.12, 3.5.1.19, 3.5.1.20, 3.5.1.29, 3.5.1.30, 3.5.1.35, 3.5.1.38, 3.5.1.42, 3.5.1.43, 3.5.1.44 | - | -